Pentose phosphate pathway in Paludibacter jiangxiensis

Class: Carbohydrate degradation. Proteins placed by automatic annotation (unreviewed entries).

Sub-pathway: D-ribulose 5-phosphate from D-glucose 6-phosphate (oxidative stage)
Step 1 of 3: glucose-6-phosphate dehydrogenase (NADP(+)) (EC 1.1.1.49); glucose-6-phosphate dehydrogenase [NAD(P)(+)] (EC 1.1.1.363). Genes: zwf (PJIAN_3493, A0A171A093)
  D-glucose 6-phosphate + NADP(+) = 6-phospho-D-glucono-1,5-lactone + NADPH + H(+) [RHEA:15841]
Step 2 of 3: 6-phosphogluconolactonase (EC 3.1.1.31). Genes: pgl (PJIAN_3492, A0A161LF78)
  6-phospho-D-glucono-1,5-lactone + H2O = 6-phospho-D-gluconate + H(+) [RHEA:12556]
